# Aminoacyl-tRNA biosynthesis - Clinocottus analis (woolly sculpin)
KEGG pathway cana00970
Organism: Clinocottus analis (woolly sculpin) (Eukaryotes > Animals > Fishes > other Teleostei)
Genes are placed on KEGG's reference pathway by orthology. The organism may not use every step.
Class: Genetic Information Processing > Translation

Reactions:
  L-Tyrosine => L-Tyrosyl-tRNA(Tyr). ATP + L-Tyrosine + tRNA(Tyr) <=> AMP + Diphosphate + L-Tyrosyl-tRNA(Tyr) (R02918, EC 6.1.1.1). Catalysed by tyrosyl-tRNA synthetase: yars1 (137784723), yars2 (137804207).
  L-Alanine => L-Alanyl-tRNA. ATP + L-Alanine + tRNA(Ala) <=> AMP + Diphosphate + L-Alanyl-tRNA (R03038, EC 6.1.1.7). Catalysed by alanyl-tRNA synthetase: aars2 (137802013), aars1 (137803943).
  L-Arginine => L-Arginyl-tRNA(Arg). ATP + L-Arginine + tRNA(Arg) <=> AMP + Diphosphate + L-Arginyl-tRNA(Arg) (R03646, EC 6.1.1.19). Catalysed by arginyl-tRNA synthetase: rars2 (137785741), rars1 (137802706).
  L-Asparagine => L-Asparaginyl-tRNA(Asn). ATP + L-Asparagine + tRNA(Asn) <=> AMP + Diphosphate + L-Asparaginyl-tRNA(Asn) (R03648, EC 6.1.1.22). Catalysed by asparaginyl-tRNA synthetase: nars1 (137784207), nars2 (137790574).
  L-Asparaginyl-tRNA(Asn) => L-Aspartyl-tRNA(Asn). L-Asparaginyl-tRNA(Asn) + L-Glutamate + Orthophosphate + ADP <=> L-Aspartyl-tRNA(Asn) + L-Glutamine + ATP + H2O (R04212, EC 6.3.5.6). Catalysed by aspartyl-tRNA(Asn)/glutamyl-tRNA(Gln) amidotransferase subunit A: qrsl1 (137787654); aspartyl-tRNA(Asn)/glutamyl-tRNA(Gln) amidotransferase subunit B: gatb (137793162); aspartyl-tRNA(Asn)/glutamyl-tRNA(Gln) amidotransferase subunit C: gatc (137779048).
  L-Cysteine => L-Cysteinyl-tRNA(Cys). ATP + L-Cysteine + tRNA(Cys) <=> AMP + Diphosphate + L-Cysteinyl-tRNA(Cys) (R03650, EC 6.1.1.16). Catalysed by cysteinyl-tRNA synthetase: cars1 (137788846), cars2 (137793924).
  L-Glutamine => Glutaminyl-tRNA. ATP + L-Glutamine + tRNA(Gln) <=> AMP + Diphosphate + Glutaminyl-tRNA (R03652, EC 6.1.1.18). Catalysed by glutaminyl-tRNA synthetase: qars1 (137800330).
  Glutaminyl-tRNA => L-Glutamyl-tRNA(Gln). Glutaminyl-tRNA + L-Glutamate + Orthophosphate + ADP <=> L-Glutamyl-tRNA(Gln) + L-Glutamine + ATP + H2O (R03905, EC 6.3.5.7). Catalysed by aspartyl-tRNA(Asn)/glutamyl-tRNA(Gln) amidotransferase subunit A: qrsl1; aspartyl-tRNA(Asn)/glutamyl-tRNA(Gln) amidotransferase subunit B: gatb; aspartyl-tRNA(Asn)/glutamyl-tRNA(Gln) amidotransferase subunit C: gatc.
  L-Histidine => L-Histidyl-tRNA(His). ATP + L-Histidine + tRNA(His) <=> AMP + Diphosphate + L-Histidyl-tRNA(His) (R03655, EC 6.1.1.21). Catalysed by histidyl-tRNA synthetase: hars (137796888).
  L-Isoleucine => L-Isoleucyl-tRNA(Ile). ATP + L-Isoleucine + tRNA(Ile) <=> AMP + Diphosphate + L-Isoleucyl-tRNA(Ile) (R03656, EC 6.1.1.5). Catalysed by isoleucyl-tRNA synthetase: iars2 (137788037), iars1 (137796345).
  L-Leucine => L-Leucyl-tRNA. ATP + L-Leucine + tRNA(Leu) <=> AMP + Diphosphate + L-Leucyl-tRNA (R03657, EC 6.1.1.4). Catalysed by leucyl-tRNA synthetase: lars2 (137781220), 137802993.
  L-Lysine => L-Lysyl-tRNA. ATP + L-Lysine + tRNA(Lys) <=> AMP + Diphosphate + L-Lysyl-tRNA (R03658, EC 6.1.1.6). Catalysed by lysyl-tRNA synthetase, class II: kars1 (137798993).
  L-Methionine => L-Methionyl-tRNA. ATP + L-Methionine + tRNA(Met) <=> AMP + Diphosphate + L-Methionyl-tRNA (R03659, EC 6.1.1.10). Catalysed by methionyl-tRNA synthetase: mars2 (137795081), mars1 (137796288).
  L-Methionyl-tRNA + 10-Formyltetrahydrofolate <=> Tetrahydrofolate + N-Formylmethionyl-tRNA (R03940, EC 2.1.2.9). Catalysed by methionyl-tRNA formyltransferase: mtfmt (137803268).
  L-Phenylalanine => L-Phenylalanyl-tRNA(Phe). ATP + L-Phenylalanine + tRNA(Phe) <=> AMP + Diphosphate + L-Phenylalanyl-tRNA(Phe) (R03660, EC 6.1.1.20). Catalysed by phenylalanyl-tRNA synthetase alpha chain: farsa (137786628), fars2 (137788508); phenylalanyl-tRNA synthetase beta chain: farsb (137791019).
  L-Proline => L-Prolyl-tRNA(Pro). ATP + L-Proline + tRNA(Pro) <=> AMP + Diphosphate + L-Prolyl-tRNA(Pro) (R03661, EC 6.1.1.15). Catalysed by prolyl-tRNA synthetase: pars2 (137793621); bifunctional glutamyl/prolyl-tRNA synthetase: eprs1 (137785561).
  L-Serine => L-Seryl-tRNA(Ser). ATP + L-Serine + tRNA(Ser) <=> AMP + Diphosphate + L-Seryl-tRNA(Ser) (R03662, EC 6.1.1.11). Catalysed by seryl-tRNA synthetase: sars2 (137790162), sars1 (137799909).
  L-Threonine => L-Threonyl-tRNA(Thr). ATP + L-Threonine + tRNA(Thr) <=> AMP + Diphosphate + L-Threonyl-tRNA(Thr) (R03663, EC 6.1.1.3). Catalysed by threonyl-tRNA synthetase: tars3 (137785365), tars1 (137799433).
  L-Tryptophan => L-Tryptophanyl-tRNA(Trp). ATP + L-Tryptophan + tRNA(Trp) <=> AMP + Diphosphate + L-Tryptophanyl-tRNA(Trp) (R03664, EC 6.1.1.2). Catalysed by tryptophanyl-tRNA synthetase: wars2 (137783071), wars1 (137787580).
  L-Valine => L-Valyl-tRNA(Val). ATP + L-Valine + tRNA(Val) <=> AMP + Diphosphate + L-Valyl-tRNA(Val) (R03665, EC 6.1.1.9). Catalysed by valyl-tRNA synthetase: vars1 (137780956), vars2 (137801714).
  L-Aspartate => L-Aspartyl-tRNA(Asp). tRNA(Asp) + L-Aspartate + ATP <=> L-Aspartyl-tRNA(Asp) + Diphosphate + AMP (R05577, EC 6.1.1.12). Catalysed by aspartyl-tRNA synthetase: dars2 (137780771); aspartyl-tRNA synthetase: dars1 (137782668).
  L-Glutamate => L-Glutamyl-tRNA(Glu). tRNA(Glu) + L-Glutamate + ATP <=> L-Glutamyl-tRNA(Glu) + Diphosphate + AMP (R05578, EC 6.1.1.17). Catalysed by glutamyl-tRNA synthetase: ears2 (137792896); bifunctional glutamyl/prolyl-tRNA synthetase: eprs1.
  L-Serine => L-Seryl-tRNA(Sec). ATP + L-Serine + tRNA(Sec) <=> AMP + Diphosphate + L-Seryl-tRNA(Sec) (R08218, EC 6.1.1.11). Catalysed by seryl-tRNA synthetase: sars2, sars1.
  L-Seryl-tRNA(Sec) => O-Phosphoseryl-tRNA(Sec). L-Seryl-tRNA(Sec) + ATP <=> O-Phosphoseryl-tRNA(Sec) + ADP (R08223, EC 2.7.1.164). Catalysed by O-phosphoseryl-tRNA(Sec) kinase: pstk (137789817).
  O-Phosphoseryl-tRNA(Sec) => L-Selenocysteinyl-tRNA(Sec). O-Phosphoseryl-tRNA(Sec) + Selenophosphoric acid + H2O <=> L-Selenocysteinyl-tRNA(Sec) + 2 Orthophosphate (R08224, EC 2.9.1.2). Catalysed by O-phospho-L-seryl-tRNASec:L-selenocysteinyl-tRNA synthase: sepsecs (137792223).
